Efferocytosis - Pseudomonas khavaziana
KEGG pathway pkv04148
Organism: Pseudomonas khavaziana (Prokaryotes > Bacteria > other Gammaproteobacteria > Pseudomonas)
The steps and any description are KEGG's general ones. This genome's genes are matched to them by orthology.
Only part of this genome's gene assignments is listed here.
Class: Cellular Processes > Transport and catabolism

[Genes]
  petA (QYQ93_05185): ubiquinol-cytochrome c reductase iron-sulfur subunit [K00411; EC 7.1.1.8]
